Cationic antimicrobial peptide (CAMP) resistance - Hahella sp. KA22
KEGG pathway hahe01503
Organism: Hahella sp. KA22 (Prokaryotes > Bacteria > other Gammaproteobacteria > Hahella)
Projected from a reference pathway through KEGG orthologs, so not all of it need apply to this organism.
Only part of this genome's gene assignments is listed here.
Class: Human Diseases > Drug resistance: antimicrobial

Genes
* ENC22_15455: amino acid adenylation domain-containing protein [K03367; EC 6.1.1.13]
* ENC22_28840: efflux RND transporter periplasmic adaptor subunit [K03585]
